One subsystem of 16bestgem Dictyota dichotoma MALE, a genome-scale metabolic model of Dictyota dichotoma: 3 reactions and 8 genes.

1. Chorismate pyruvatemutase
   chorismate <-> prephenate  (cytosol)
   Genes: D_dichotoma_M_contig1865_5578_1

2. prephenate dehydrogenase (NAD+)
   prephenate + NAD+ -> 3-(4-hydroxyphenyl)pyruvate + CO2 + NADH  (cytosol)
   Genes: D_dichotoma_M_contig202_6418_1

3. L-Tyrosine:2-oxoglutarate aminotransferase
   L-tyrosine + 2-oxoglutarate <-> 3-(4-hydroxyphenyl)pyruvate + L-glutamate  (cytosol)
   Genes: (D_dichotoma_M_contig3834_12714_1) or (D_dichotoma_M_contig983_20480_1) or (D_dichotoma_M_contig2407_8239_1) or (D_dichotoma_M_contig711_18018_1) or (D_dichotoma_M_contig76_18429_1) or (D_dichotoma_M_contig202_6418_1) or (D_dichotoma_M_contig2383_8125_1)

Genes: D_dichotoma_M_contig1865_5578_1, D_dichotoma_M_contig202_6418_1, D_dichotoma_M_contig3834_12714_1, D_dichotoma_M_contig983_20480_1, D_dichotoma_M_contig2407_8239_1, D_dichotoma_M_contig711_18018_1, D_dichotoma_M_contig76_18429_1, D_dichotoma_M_contig2383_8125_1

Subsystem: L-tyrosine biosynthesis I